MapMan bin: Phytohormone action > jasmonic acid > biosynthesis > phospholipase A (DAD1)
Species: Dioscorea dumetorum
Database: MapMan bin assignment (PLAZA 5.0)
Identifier: 11.7.1.1
Parent bin: Phytohormone action > jasmonic acid > biosynthesis

Genes assigned to this bin (2):
- DDU514G0002
- DDU681G0288
